MapMan bin: Chromatin organisation > post-translational histone modification > histone acetylation
Species: Brassica rapa
Database: MapMan bin assignment (PLAZA 5.0)
Identifier: 12.3.1
Parent bin: Chromatin organisation > post-translational histone modification
Child terms with annotated genes: Chromatin organisation > post-translational histone modification > histone acetylation > NuA4 histone acetyltransferase complex (28); Chromatin organisation > post-translational histone modification > histone acetylation > histone acetyltransferase (HAC/HPCAT) (9)

Chromatin organisation > post-translational histone modification > histone acetylation > NuA4 histone acetyltransferase complex (28):
BraA07t29067Z, BraA06t27525Z, BraA04t16589Z, BraA03t13528Z, BraA09t36523Z, BraA06t26211Z, BraA07t31924Z, BraSC79t46677Z, BraA06t24575Z, BraA07t30377Z, BraA01t00252Z, BraA07t28522Z, BraA06t26284Z, BraA09t42199Z, BraA07t28063Z, BraA03t10381Z, BraA10t43929Z, BraA02t07251Z, BraA04t16456Z, BraA09t36808Z, BraA09t39488Z, BraA07t28605Z, BraA04t16621Z, BraA05t19061Z, BraA10t44822Z,
BraA08t34974Z, BraA01t00160Z, BraA09t39056Z

Chromatin organisation > post-translational histone modification > histone acetylation > histone acetyltransferase (HAC/HPCAT) (9):
BraA06t24428Z, BraA09t41450Z, BraA08t35055Z, BraA01t04088Z, BraA03t12946Z, BraA07t30891Z, BraA02t07249Z, BraA02t06471Z, BraA07t31922Z
